# Integrated stress response (ISR) signaling pathway - Heyndrickxia coagulans 2-6
KEGG pathway bck04156
Organism: Heyndrickxia coagulans 2-6 (Prokaryotes > Bacteria > Bacilli > Heyndrickxia)
Genes are placed on KEGG's reference pathway by orthology. The organism may not use every step.
Class: Cellular Processes > Cell growth and death

Genes:
- htpG (BCO26_2617): heat shock protein Hsp90 [K04079]
- BCO26_R00045: tRNA-Met [K14230]
- BCO26_R00046: tRNA-Met [K14230]
- BCO26_R00047: tRNA-Met [K14230]
- BCO26_R00048: tRNA-Met [K14230]
- BCO26_R00049: tRNA-Met [K14230]
- BCO26_R00050: tRNA-Met [K14230]
- dnaK (BCO26_1746): chaperone protein DnaK [K04043]
- BCO26_2724: chaperonin GroEL [K04077; EC 5.6.1.7]
